Abscisic acid (ABA) mediated signaling

Organism: Arachis hypogaea
Source: Plant Reactome R-AHY-3899351; GO: abscisic acid-activated signaling pathway (GO:0009738)

Inferred computationally, by protein orthology, from the curated rice pathway; names of forms and residue numbers follow that pathway's proteins.

Parent pathway: ABA biosynthesis and mediated signaling; Response to Drought; HSFA7/ HSFA6B-regulatory network-induced by drought and ABA.; Response to salinity

Steps (the source gives no order; links and order are inferred where one step's product is used by another):

1. SnRK2 + ATP => phospho-SnRK2 + ADP
Equation: ATP + Homologues of SnRK2-like -> ADP + Homologues of phospho-SnRK2 like
Compartment: cytosol
Enzyme or catalyst: Homologues of SnRK2-like, protein kinase activity
Where:
  Homologues of SnRK2-like = any of LOC112715520, arahy.Tifrunner.gnm2.ann2.Ah07g176600, LOC112720432, LOC112779146, arahy.Tifrunner.gnm2.ann2.Ah10g424000, arahy.Tifrunner.gnm2.ann2.Ah08g271100, LOC112748756, arahy.Tifrunner.gnm2.ann2.Ah18g346700, LOC112782779, LOC112783196, arahy.Tifrunner.gnm2.ann2.Ah01g002300
  Homologues of phospho-SnRK2 like = any of phospho-arahy.Tifrunner.gnm2.ann2.Ah10g172700 (LOC112715520), phospho-arahy.Tifrunner.gnm2.ann2.Ah07g176600, phospho-arahy.Tifrunner.gnm2.ann2.Ah11g117000 (LOC112720432), phospho-arahy.Tifrunner.gnm2.ann2.Ah19g520200 (LOC112779146), phospho-arahy.Tifrunner.gnm2.ann2.Ah10g424000, phospho-arahy.Tifrunner.gnm2.ann2.Ah08g271100, phospho-arahy.Tifrunner.gnm2.ann2.Ah15g080900 (LOC112748756), phospho-arahy.Tifrunner.gnm2.ann2.Ah18g346700, phospho-arahy.Tifrunner.gnm2.ann2.Ah20g520300 (LOC112782779), phospho-arahy.Tifrunner.gnm2.ann2.Ah20g235600 (LOC112783196), phospho-arahy.Tifrunner.gnm2.ann2.Ah01g002300
  phospho-arahy.Tifrunner.gnm2.ann2.Ah10g172700 (LOC112715520): with phosphorylated residue
  phospho-arahy.Tifrunner.gnm2.ann2.Ah07g176600: with phosphorylated residue
  phospho-arahy.Tifrunner.gnm2.ann2.Ah11g117000 (LOC112720432): with phosphorylated residue
  phospho-arahy.Tifrunner.gnm2.ann2.Ah19g520200 (LOC112779146): with phosphorylated residue
  phospho-arahy.Tifrunner.gnm2.ann2.Ah10g424000: with phosphorylated residue
  phospho-arahy.Tifrunner.gnm2.ann2.Ah08g271100: with phosphorylated residue
  phospho-arahy.Tifrunner.gnm2.ann2.Ah15g080900 (LOC112748756): with phosphorylated residue
  phospho-arahy.Tifrunner.gnm2.ann2.Ah18g346700: with phosphorylated residue
  phospho-arahy.Tifrunner.gnm2.ann2.Ah20g520300 (LOC112782779): with phosphorylated residue
  phospho-arahy.Tifrunner.gnm2.ann2.Ah20g235600 (LOC112783196): with phosphorylated residue
  phospho-arahy.Tifrunner.gnm2.ann2.Ah01g002300: with phosphorylated residue
Next: step 3

2. CPK6-like + 6 Ca++ -> activated CPK6-like
Equation: 4 Ca2+ + Homologues of CPK6 like -> Activated CPK6 like
Compartment: cytosol
Inhibited by: PP2C
Where:
  Homologues of CPK6 like = any of LOC112765252, LOC112734920
  Activated CPK6 like = complex of 4 Ca2+, Homologues of CPK6 like
  PP2C = any of Homologues of PP2C-30, Homologues of PP2C-like
  Homologues of PP2C-30 = any of arahy.Tifrunner.gnm2.ann2.Ah17g118200, LOC112733635, LOC112702477, LOC112791587
  Homologues of PP2C-like = any of arahy.Tifrunner.gnm2.ann2.Ah18g211100, LOC112790473, LOC112738297, LOC112696854, LOC112706347, LOC112766403, LOC112723663, arahy.Tifrunner.gnm2.ann2.Ah07g323700
Next: step 3

3. SLAC1-like + ATP => phospho-SLAC1-like + ATP
Equation: ATP [cytosol] + Homologues of SLAC1-like [plasma membrane] -> ADP [cytosol] + Homologues of phospho-SLAC1-like [plasma membrane]
Enzyme or catalyst: Homologues of phospho-SnRK2 like [cytosol], protein kinase activity
Activators (+): Activated CPK6 like [cytosol]
Where:
  Homologues of SLAC1-like = any of arahy.Tifrunner.gnm2.ann2.Ah11g220800, LOC112803402
  Homologues of phospho-SLAC1-like = any of phospho-arahy.Tifrunner.gnm2.ann2.Ah11g220800, phospho-arahy.Tifrunner.gnm2.ann2.Ah01g201600 (LOC112803402)
  phospho-arahy.Tifrunner.gnm2.ann2.Ah11g220800: with phosphorylated residue
  phospho-arahy.Tifrunner.gnm2.ann2.Ah01g201600 (LOC112803402): with phosphorylated residue

4. PP2C and SAPK8 form an PP2C:SAPK8 complex
Equation: PP2C + Homologues of SnRK2-like -> PP2C:SnRK2 heterodimer
Compartment: cytosol
Where:
  PP2C:SnRK2 heterodimer = complex of PP2C, Homologues of SnRK2-like

5. KAT1-like + ATP -> phospho-KAT1-like + ADP
Equation: Homologues of KAT1 like [plasma membrane] + ATP [cytosol] -> ADP [cytosol] + Homologues of phospho KAT1 like [plasma membrane]
Where:
  Homologues of KAT1 like = any of LOC112714313, LOC112785360
  Homologues of phospho KAT1 like = any of phospho-arahy.Tifrunner.gnm2.ann2.Ah10g002800 (LOC112714313), phospho-arahy.Tifrunner.gnm2.ann2.Ah20g018600 (LOC112785360)
  phospho-arahy.Tifrunner.gnm2.ann2.Ah10g002800 (LOC112714313): with phosphorylated residue
  phospho-arahy.Tifrunner.gnm2.ann2.Ah20g018600 (LOC112785360): with phosphorylated residue

Genes (29): LOC112696854, LOC112702477, LOC112706347, LOC112714313, LOC112715520, LOC112720432, LOC112723663, LOC112733635, LOC112734920, LOC112738297, LOC112748756, LOC112765252, LOC112766403, LOC112779146, LOC112782779, LOC112783196, LOC112785360, LOC112790473, LOC112791587, LOC112803402, arahy.Tifrunner.gnm2.ann2.Ah01g002300, arahy.Tifrunner.gnm2.ann2.Ah07g176600, arahy.Tifrunner.gnm2.ann2.Ah07g323700, arahy.Tifrunner.gnm2.ann2.Ah08g271100, arahy.Tifrunner.gnm2.ann2.Ah10g424000, arahy.Tifrunner.gnm2.ann2.Ah11g220800, arahy.Tifrunner.gnm2.ann2.Ah17g118200, arahy.Tifrunner.gnm2.ann2.Ah18g211100, arahy.Tifrunner.gnm2.ann2.Ah18g346700